Organism: Trifolium pratense
Source: PlantRegMap (part 2 of 2)
Method: promoter scan with the factor's binding motif, no further support

Genes with the motif in their promoter, continued:
Tp57577_TGAC_v2_gene28678 Tp57577_TGAC_v2_gene28706 Tp57577_TGAC_v2_gene28708 Tp57577_TGAC_v2_gene28718 Tp57577_TGAC_v2_gene28723 Tp57577_TGAC_v2_gene2874 Tp57577_TGAC_v2_gene28755 Tp57577_TGAC_v2_gene28836 Tp57577_TGAC_v2_gene28839 Tp57577_TGAC_v2_gene28862 Tp57577_TGAC_v2_gene28900 Tp57577_TGAC_v2_gene2892 Tp57577_TGAC_v2_gene28962 Tp57577_TGAC_v2_gene28986 Tp57577_TGAC_v2_gene28997 Tp57577_TGAC_v2_gene29039 Tp57577_TGAC_v2_gene29051 Tp57577_TGAC_v2_gene29066 Tp57577_TGAC_v2_gene2909 Tp57577_TGAC_v2_gene29137 Tp57577_TGAC_v2_gene29146 Tp57577_TGAC_v2_gene29152 Tp57577_TGAC_v2_gene29156 Tp57577_TGAC_v2_gene29164 Tp57577_TGAC_v2_gene29177
Tp57577_TGAC_v2_gene29184 Tp57577_TGAC_v2_gene29189 Tp57577_TGAC_v2_gene29228 Tp57577_TGAC_v2_gene29240 Tp57577_TGAC_v2_gene29247 Tp57577_TGAC_v2_gene29362 Tp57577_TGAC_v2_gene29368 Tp57577_TGAC_v2_gene29396 Tp57577_TGAC_v2_gene29407 Tp57577_TGAC_v2_gene29449 Tp57577_TGAC_v2_gene29461 Tp57577_TGAC_v2_gene29506 Tp57577_TGAC_v2_gene29517 Tp57577_TGAC_v2_gene29547 Tp57577_TGAC_v2_gene29549 Tp57577_TGAC_v2_gene29555 Tp57577_TGAC_v2_gene29559 Tp57577_TGAC_v2_gene29561 Tp57577_TGAC_v2_gene29582 Tp57577_TGAC_v2_gene29604 Tp57577_TGAC_v2_gene29610 Tp57577_TGAC_v2_gene29611 Tp57577_TGAC_v2_gene29623 Tp57577_TGAC_v2_gene29624 Tp57577_TGAC_v2_gene29643
Tp57577_TGAC_v2_gene29655 Tp57577_TGAC_v2_gene29667 Tp57577_TGAC_v2_gene29684 Tp57577_TGAC_v2_gene2969 Tp57577_TGAC_v2_gene29704 Tp57577_TGAC_v2_gene29756 Tp57577_TGAC_v2_gene29786 Tp57577_TGAC_v2_gene29788 Tp57577_TGAC_v2_gene29801 Tp57577_TGAC_v2_gene29806 Tp57577_TGAC_v2_gene29815 Tp57577_TGAC_v2_gene29827 Tp57577_TGAC_v2_gene29837 Tp57577_TGAC_v2_gene29895 Tp57577_TGAC_v2_gene29897 Tp57577_TGAC_v2_gene29901 Tp57577_TGAC_v2_gene29909 Tp57577_TGAC_v2_gene29931 Tp57577_TGAC_v2_gene2994 Tp57577_TGAC_v2_gene30009 Tp57577_TGAC_v2_gene30012 Tp57577_TGAC_v2_gene30023 Tp57577_TGAC_v2_gene30037 Tp57577_TGAC_v2_gene30165 Tp57577_TGAC_v2_gene30166
Tp57577_TGAC_v2_gene3017 Tp57577_TGAC_v2_gene30199 Tp57577_TGAC_v2_gene302 Tp57577_TGAC_v2_gene30201 Tp57577_TGAC_v2_gene30220 Tp57577_TGAC_v2_gene30226 Tp57577_TGAC_v2_gene3024 Tp57577_TGAC_v2_gene30254 Tp57577_TGAC_v2_gene30274 Tp57577_TGAC_v2_gene30296 Tp57577_TGAC_v2_gene30340 Tp57577_TGAC_v2_gene30351 Tp57577_TGAC_v2_gene30356 Tp57577_TGAC_v2_gene30408 Tp57577_TGAC_v2_gene3044 Tp57577_TGAC_v2_gene30453 Tp57577_TGAC_v2_gene30485 Tp57577_TGAC_v2_gene30503 Tp57577_TGAC_v2_gene30553 Tp57577_TGAC_v2_gene30554 Tp57577_TGAC_v2_gene30603 Tp57577_TGAC_v2_gene30611 Tp57577_TGAC_v2_gene3062 Tp57577_TGAC_v2_gene30647 Tp57577_TGAC_v2_gene30661
Tp57577_TGAC_v2_gene30669 Tp57577_TGAC_v2_gene30691 Tp57577_TGAC_v2_gene30692 Tp57577_TGAC_v2_gene30747 Tp57577_TGAC_v2_gene30787 Tp57577_TGAC_v2_gene30798 Tp57577_TGAC_v2_gene30817 Tp57577_TGAC_v2_gene30832 Tp57577_TGAC_v2_gene30834 Tp57577_TGAC_v2_gene30842 Tp57577_TGAC_v2_gene30854 Tp57577_TGAC_v2_gene30858 Tp57577_TGAC_v2_gene30881 Tp57577_TGAC_v2_gene30884 Tp57577_TGAC_v2_gene3089 Tp57577_TGAC_v2_gene30894 Tp57577_TGAC_v2_gene30935 Tp57577_TGAC_v2_gene30941 Tp57577_TGAC_v2_gene30948 Tp57577_TGAC_v2_gene30962 Tp57577_TGAC_v2_gene30972 Tp57577_TGAC_v2_gene30976 Tp57577_TGAC_v2_gene30986 Tp57577_TGAC_v2_gene30992 Tp57577_TGAC_v2_gene31011
Tp57577_TGAC_v2_gene31012 Tp57577_TGAC_v2_gene31014 Tp57577_TGAC_v2_gene31121 Tp57577_TGAC_v2_gene31124 Tp57577_TGAC_v2_gene31150 Tp57577_TGAC_v2_gene31155 Tp57577_TGAC_v2_gene31159 Tp57577_TGAC_v2_gene31193 Tp57577_TGAC_v2_gene31204 Tp57577_TGAC_v2_gene31205 Tp57577_TGAC_v2_gene3121 Tp57577_TGAC_v2_gene3123 Tp57577_TGAC_v2_gene31287 Tp57577_TGAC_v2_gene31292 Tp57577_TGAC_v2_gene3130 Tp57577_TGAC_v2_gene31300 Tp57577_TGAC_v2_gene31332 Tp57577_TGAC_v2_gene31358 Tp57577_TGAC_v2_gene31373 Tp57577_TGAC_v2_gene31405 Tp57577_TGAC_v2_gene31420 Tp57577_TGAC_v2_gene31430 Tp57577_TGAC_v2_gene31474 Tp57577_TGAC_v2_gene31503 Tp57577_TGAC_v2_gene31572
Tp57577_TGAC_v2_gene31580 Tp57577_TGAC_v2_gene31601 Tp57577_TGAC_v2_gene31641 Tp57577_TGAC_v2_gene3168 Tp57577_TGAC_v2_gene31697 Tp57577_TGAC_v2_gene31703 Tp57577_TGAC_v2_gene31739 Tp57577_TGAC_v2_gene31762 Tp57577_TGAC_v2_gene31769 Tp57577_TGAC_v2_gene31776 Tp57577_TGAC_v2_gene31780 Tp57577_TGAC_v2_gene31784 Tp57577_TGAC_v2_gene31800 Tp57577_TGAC_v2_gene31813 Tp57577_TGAC_v2_gene31846 Tp57577_TGAC_v2_gene31850 Tp57577_TGAC_v2_gene31906 Tp57577_TGAC_v2_gene31907 Tp57577_TGAC_v2_gene31920 Tp57577_TGAC_v2_gene3195 Tp57577_TGAC_v2_gene31954 Tp57577_TGAC_v2_gene31961 Tp57577_TGAC_v2_gene31995 Tp57577_TGAC_v2_gene32065 Tp57577_TGAC_v2_gene32067
Tp57577_TGAC_v2_gene32093 Tp57577_TGAC_v2_gene32108 Tp57577_TGAC_v2_gene32110 Tp57577_TGAC_v2_gene32145 Tp57577_TGAC_v2_gene32156 Tp57577_TGAC_v2_gene32157 Tp57577_TGAC_v2_gene32215 Tp57577_TGAC_v2_gene32238 Tp57577_TGAC_v2_gene32243 Tp57577_TGAC_v2_gene32268 Tp57577_TGAC_v2_gene3227 Tp57577_TGAC_v2_gene3230 Tp57577_TGAC_v2_gene32309 Tp57577_TGAC_v2_gene32319 Tp57577_TGAC_v2_gene32324 Tp57577_TGAC_v2_gene32334 Tp57577_TGAC_v2_gene32356 Tp57577_TGAC_v2_gene32383 Tp57577_TGAC_v2_gene3240 Tp57577_TGAC_v2_gene32421 Tp57577_TGAC_v2_gene32446 Tp57577_TGAC_v2_gene32457 Tp57577_TGAC_v2_gene32472 Tp57577_TGAC_v2_gene32486 Tp57577_TGAC_v2_gene3250
Tp57577_TGAC_v2_gene32503 Tp57577_TGAC_v2_gene32534 Tp57577_TGAC_v2_gene32564 Tp57577_TGAC_v2_gene32568 Tp57577_TGAC_v2_gene32596 Tp57577_TGAC_v2_gene32611 Tp57577_TGAC_v2_gene32629 Tp57577_TGAC_v2_gene32653 Tp57577_TGAC_v2_gene3266 Tp57577_TGAC_v2_gene32663 Tp57577_TGAC_v2_gene32716 Tp57577_TGAC_v2_gene32726 Tp57577_TGAC_v2_gene32727 Tp57577_TGAC_v2_gene3274 Tp57577_TGAC_v2_gene32747 Tp57577_TGAC_v2_gene32764 Tp57577_TGAC_v2_gene32795 Tp57577_TGAC_v2_gene32796 Tp57577_TGAC_v2_gene32797 Tp57577_TGAC_v2_gene3280 Tp57577_TGAC_v2_gene32832 Tp57577_TGAC_v2_gene32835 Tp57577_TGAC_v2_gene32849 Tp57577_TGAC_v2_gene32864 Tp57577_TGAC_v2_gene32881
Tp57577_TGAC_v2_gene32888 Tp57577_TGAC_v2_gene32894 Tp57577_TGAC_v2_gene32902 Tp57577_TGAC_v2_gene32931 Tp57577_TGAC_v2_gene3297 Tp57577_TGAC_v2_gene32978 Tp57577_TGAC_v2_gene32997 Tp57577_TGAC_v2_gene33005 Tp57577_TGAC_v2_gene33059 Tp57577_TGAC_v2_gene33062 Tp57577_TGAC_v2_gene33082 Tp57577_TGAC_v2_gene33083 Tp57577_TGAC_v2_gene33084 Tp57577_TGAC_v2_gene33106 Tp57577_TGAC_v2_gene33124 Tp57577_TGAC_v2_gene3315 Tp57577_TGAC_v2_gene33165 Tp57577_TGAC_v2_gene3318 Tp57577_TGAC_v2_gene33181 Tp57577_TGAC_v2_gene33197 Tp57577_TGAC_v2_gene3322 Tp57577_TGAC_v2_gene33226 Tp57577_TGAC_v2_gene33233 Tp57577_TGAC_v2_gene33236 Tp57577_TGAC_v2_gene33246
Tp57577_TGAC_v2_gene33269 Tp57577_TGAC_v2_gene33295 Tp57577_TGAC_v2_gene33311 Tp57577_TGAC_v2_gene33312 Tp57577_TGAC_v2_gene33319 Tp57577_TGAC_v2_gene33341 Tp57577_TGAC_v2_gene33342 Tp57577_TGAC_v2_gene33384 Tp57577_TGAC_v2_gene33393 Tp57577_TGAC_v2_gene33430 Tp57577_TGAC_v2_gene33494 Tp57577_TGAC_v2_gene33541 Tp57577_TGAC_v2_gene33562 Tp57577_TGAC_v2_gene33563 Tp57577_TGAC_v2_gene33571 Tp57577_TGAC_v2_gene33573 Tp57577_TGAC_v2_gene33578 Tp57577_TGAC_v2_gene33587 Tp57577_TGAC_v2_gene33633 Tp57577_TGAC_v2_gene33636 Tp57577_TGAC_v2_gene33639 Tp57577_TGAC_v2_gene33652 Tp57577_TGAC_v2_gene33671 Tp57577_TGAC_v2_gene33711 Tp57577_TGAC_v2_gene3373
Tp57577_TGAC_v2_gene33740 Tp57577_TGAC_v2_gene33782 Tp57577_TGAC_v2_gene33789 Tp57577_TGAC_v2_gene33792 Tp57577_TGAC_v2_gene33797 Tp57577_TGAC_v2_gene338 Tp57577_TGAC_v2_gene33809 Tp57577_TGAC_v2_gene33813 Tp57577_TGAC_v2_gene33855 Tp57577_TGAC_v2_gene33908 Tp57577_TGAC_v2_gene33912 Tp57577_TGAC_v2_gene33923 Tp57577_TGAC_v2_gene33934 Tp57577_TGAC_v2_gene33937 Tp57577_TGAC_v2_gene33952 Tp57577_TGAC_v2_gene33959 Tp57577_TGAC_v2_gene33973 Tp57577_TGAC_v2_gene33980 Tp57577_TGAC_v2_gene33985 Tp57577_TGAC_v2_gene34 Tp57577_TGAC_v2_gene340 Tp57577_TGAC_v2_gene34003 Tp57577_TGAC_v2_gene34008 Tp57577_TGAC_v2_gene3405 Tp57577_TGAC_v2_gene34053
Tp57577_TGAC_v2_gene34093 Tp57577_TGAC_v2_gene34125 Tp57577_TGAC_v2_gene34132 Tp57577_TGAC_v2_gene34144 Tp57577_TGAC_v2_gene34167 Tp57577_TGAC_v2_gene34169 Tp57577_TGAC_v2_gene3417 Tp57577_TGAC_v2_gene34250 Tp57577_TGAC_v2_gene34260 Tp57577_TGAC_v2_gene34291 Tp57577_TGAC_v2_gene34296 Tp57577_TGAC_v2_gene34315 Tp57577_TGAC_v2_gene34316 Tp57577_TGAC_v2_gene34324 Tp57577_TGAC_v2_gene34340 Tp57577_TGAC_v2_gene34359 Tp57577_TGAC_v2_gene34369 Tp57577_TGAC_v2_gene34377 Tp57577_TGAC_v2_gene34384 Tp57577_TGAC_v2_gene3439 Tp57577_TGAC_v2_gene34397 Tp57577_TGAC_v2_gene344 Tp57577_TGAC_v2_gene34407 Tp57577_TGAC_v2_gene34414 Tp57577_TGAC_v2_gene34423
Tp57577_TGAC_v2_gene34435 Tp57577_TGAC_v2_gene34440 Tp57577_TGAC_v2_gene34487 Tp57577_TGAC_v2_gene34489 Tp57577_TGAC_v2_gene34517 Tp57577_TGAC_v2_gene34526 Tp57577_TGAC_v2_gene34531 Tp57577_TGAC_v2_gene34552 Tp57577_TGAC_v2_gene34568 Tp57577_TGAC_v2_gene34581 Tp57577_TGAC_v2_gene34594 Tp57577_TGAC_v2_gene34611 Tp57577_TGAC_v2_gene34626 Tp57577_TGAC_v2_gene34718 Tp57577_TGAC_v2_gene34729 Tp57577_TGAC_v2_gene34770 Tp57577_TGAC_v2_gene34781 Tp57577_TGAC_v2_gene34805 Tp57577_TGAC_v2_gene34806 Tp57577_TGAC_v2_gene34817 Tp57577_TGAC_v2_gene34827 Tp57577_TGAC_v2_gene34860 Tp57577_TGAC_v2_gene34865 Tp57577_TGAC_v2_gene34871 Tp57577_TGAC_v2_gene34888
Tp57577_TGAC_v2_gene34896 Tp57577_TGAC_v2_gene34897 Tp57577_TGAC_v2_gene34905 Tp57577_TGAC_v2_gene34915 Tp57577_TGAC_v2_gene34916 Tp57577_TGAC_v2_gene34928 Tp57577_TGAC_v2_gene34929 Tp57577_TGAC_v2_gene34974 Tp57577_TGAC_v2_gene35017 Tp57577_TGAC_v2_gene35031 Tp57577_TGAC_v2_gene35037 Tp57577_TGAC_v2_gene35068 Tp57577_TGAC_v2_gene35090 Tp57577_TGAC_v2_gene35099 Tp57577_TGAC_v2_gene35124 Tp57577_TGAC_v2_gene35134 Tp57577_TGAC_v2_gene35137 Tp57577_TGAC_v2_gene35162 Tp57577_TGAC_v2_gene35164 Tp57577_TGAC_v2_gene3519 Tp57577_TGAC_v2_gene352 Tp57577_TGAC_v2_gene35209 Tp57577_TGAC_v2_gene35213 Tp57577_TGAC_v2_gene35217 Tp57577_TGAC_v2_gene35219
Tp57577_TGAC_v2_gene35233 Tp57577_TGAC_v2_gene35263 Tp57577_TGAC_v2_gene35265 Tp57577_TGAC_v2_gene35271 Tp57577_TGAC_v2_gene35272 Tp57577_TGAC_v2_gene3528 Tp57577_TGAC_v2_gene35298 Tp57577_TGAC_v2_gene35299 Tp57577_TGAC_v2_gene353 Tp57577_TGAC_v2_gene35319 Tp57577_TGAC_v2_gene35323 Tp57577_TGAC_v2_gene35325 Tp57577_TGAC_v2_gene35342 Tp57577_TGAC_v2_gene35401 Tp57577_TGAC_v2_gene3543 Tp57577_TGAC_v2_gene35432 Tp57577_TGAC_v2_gene35434 Tp57577_TGAC_v2_gene35439 Tp57577_TGAC_v2_gene35440 Tp57577_TGAC_v2_gene35441 Tp57577_TGAC_v2_gene35483 Tp57577_TGAC_v2_gene35496 Tp57577_TGAC_v2_gene35501 Tp57577_TGAC_v2_gene35531 Tp57577_TGAC_v2_gene35553
Tp57577_TGAC_v2_gene35569 Tp57577_TGAC_v2_gene35578 Tp57577_TGAC_v2_gene35586 Tp57577_TGAC_v2_gene35620 Tp57577_TGAC_v2_gene35636 Tp57577_TGAC_v2_gene35690 Tp57577_TGAC_v2_gene35691 Tp57577_TGAC_v2_gene35697 Tp57577_TGAC_v2_gene35704 Tp57577_TGAC_v2_gene35709 Tp57577_TGAC_v2_gene35711 Tp57577_TGAC_v2_gene35724 Tp57577_TGAC_v2_gene35738 Tp57577_TGAC_v2_gene35742 Tp57577_TGAC_v2_gene35753 Tp57577_TGAC_v2_gene35756 Tp57577_TGAC_v2_gene35765 Tp57577_TGAC_v2_gene35772 Tp57577_TGAC_v2_gene3580 Tp57577_TGAC_v2_gene35814 Tp57577_TGAC_v2_gene35839 Tp57577_TGAC_v2_gene35844 Tp57577_TGAC_v2_gene3585 Tp57577_TGAC_v2_gene35851 Tp57577_TGAC_v2_gene3591
Tp57577_TGAC_v2_gene35910 Tp57577_TGAC_v2_gene35913 Tp57577_TGAC_v2_gene35923 Tp57577_TGAC_v2_gene35938 Tp57577_TGAC_v2_gene35959 Tp57577_TGAC_v2_gene35960 Tp57577_TGAC_v2_gene35973 Tp57577_TGAC_v2_gene36014 Tp57577_TGAC_v2_gene36015 Tp57577_TGAC_v2_gene36034 Tp57577_TGAC_v2_gene36038 Tp57577_TGAC_v2_gene36052 Tp57577_TGAC_v2_gene36071 Tp57577_TGAC_v2_gene36076 Tp57577_TGAC_v2_gene36100 Tp57577_TGAC_v2_gene36103 Tp57577_TGAC_v2_gene36127 Tp57577_TGAC_v2_gene36157 Tp57577_TGAC_v2_gene36158 Tp57577_TGAC_v2_gene36206 Tp57577_TGAC_v2_gene36208 Tp57577_TGAC_v2_gene36213 Tp57577_TGAC_v2_gene36231 Tp57577_TGAC_v2_gene36238 Tp57577_TGAC_v2_gene36248
Tp57577_TGAC_v2_gene36259 Tp57577_TGAC_v2_gene36268 Tp57577_TGAC_v2_gene36297 Tp57577_TGAC_v2_gene36306 Tp57577_TGAC_v2_gene36309 Tp57577_TGAC_v2_gene36324 Tp57577_TGAC_v2_gene36331 Tp57577_TGAC_v2_gene3634 Tp57577_TGAC_v2_gene36353 Tp57577_TGAC_v2_gene36372 Tp57577_TGAC_v2_gene36389 Tp57577_TGAC_v2_gene36402 Tp57577_TGAC_v2_gene36405 Tp57577_TGAC_v2_gene36411 Tp57577_TGAC_v2_gene3643 Tp57577_TGAC_v2_gene36468 Tp57577_TGAC_v2_gene36469 Tp57577_TGAC_v2_gene36475 Tp57577_TGAC_v2_gene36480 Tp57577_TGAC_v2_gene36485 Tp57577_TGAC_v2_gene36497 Tp57577_TGAC_v2_gene36519 Tp57577_TGAC_v2_gene36562 Tp57577_TGAC_v2_gene36565 Tp57577_TGAC_v2_gene36566
Tp57577_TGAC_v2_gene3658 Tp57577_TGAC_v2_gene36589 Tp57577_TGAC_v2_gene36599 Tp57577_TGAC_v2_gene36606 Tp57577_TGAC_v2_gene36619 Tp57577_TGAC_v2_gene36621 Tp57577_TGAC_v2_gene36633 Tp57577_TGAC_v2_gene36642 Tp57577_TGAC_v2_gene36648 Tp57577_TGAC_v2_gene36692 Tp57577_TGAC_v2_gene3672 Tp57577_TGAC_v2_gene36728 Tp57577_TGAC_v2_gene36738 Tp57577_TGAC_v2_gene36754 Tp57577_TGAC_v2_gene36756 Tp57577_TGAC_v2_gene36760 Tp57577_TGAC_v2_gene36776 Tp57577_TGAC_v2_gene36784 Tp57577_TGAC_v2_gene36795 Tp57577_TGAC_v2_gene36800 Tp57577_TGAC_v2_gene36805 Tp57577_TGAC_v2_gene36822 Tp57577_TGAC_v2_gene3688 Tp57577_TGAC_v2_gene36894 Tp57577_TGAC_v2_gene36913
Tp57577_TGAC_v2_gene36941 Tp57577_TGAC_v2_gene36949 Tp57577_TGAC_v2_gene36956 Tp57577_TGAC_v2_gene36979 Tp57577_TGAC_v2_gene36983 Tp57577_TGAC_v2_gene36994 Tp57577_TGAC_v2_gene37017 Tp57577_TGAC_v2_gene37034 Tp57577_TGAC_v2_gene37057 Tp57577_TGAC_v2_gene37059 Tp57577_TGAC_v2_gene37062 Tp57577_TGAC_v2_gene37092 Tp57577_TGAC_v2_gene37102 Tp57577_TGAC_v2_gene37110 Tp57577_TGAC_v2_gene37168 Tp57577_TGAC_v2_gene37177 Tp57577_TGAC_v2_gene37236 Tp57577_TGAC_v2_gene37238 Tp57577_TGAC_v2_gene37240 Tp57577_TGAC_v2_gene37264 Tp57577_TGAC_v2_gene37265 Tp57577_TGAC_v2_gene37269 Tp57577_TGAC_v2_gene37302 Tp57577_TGAC_v2_gene37303 Tp57577_TGAC_v2_gene37378
Tp57577_TGAC_v2_gene3740 Tp57577_TGAC_v2_gene37400 Tp57577_TGAC_v2_gene37401 Tp57577_TGAC_v2_gene37405 Tp57577_TGAC_v2_gene37415 Tp57577_TGAC_v2_gene37422 Tp57577_TGAC_v2_gene37473 Tp57577_TGAC_v2_gene37502 Tp57577_TGAC_v2_gene37508 Tp57577_TGAC_v2_gene37511 Tp57577_TGAC_v2_gene37516 Tp57577_TGAC_v2_gene37521 Tp57577_TGAC_v2_gene37523 Tp57577_TGAC_v2_gene37524 Tp57577_TGAC_v2_gene37542 Tp57577_TGAC_v2_gene37553 Tp57577_TGAC_v2_gene37558 Tp57577_TGAC_v2_gene37560 Tp57577_TGAC_v2_gene37562 Tp57577_TGAC_v2_gene37579 Tp57577_TGAC_v2_gene37626 Tp57577_TGAC_v2_gene37657 Tp57577_TGAC_v2_gene37665 Tp57577_TGAC_v2_gene37688 Tp57577_TGAC_v2_gene37742
Tp57577_TGAC_v2_gene37749 Tp57577_TGAC_v2_gene37751 Tp57577_TGAC_v2_gene37755 Tp57577_TGAC_v2_gene3779 Tp57577_TGAC_v2_gene37791 Tp57577_TGAC_v2_gene37802 Tp57577_TGAC_v2_gene37806 Tp57577_TGAC_v2_gene37824 Tp57577_TGAC_v2_gene37852 Tp57577_TGAC_v2_gene37860 Tp57577_TGAC_v2_gene37865 Tp57577_TGAC_v2_gene37866 Tp57577_TGAC_v2_gene37867 Tp57577_TGAC_v2_gene37870 Tp57577_TGAC_v2_gene37887 Tp57577_TGAC_v2_gene37890 Tp57577_TGAC_v2_gene37927 Tp57577_TGAC_v2_gene37931 Tp57577_TGAC_v2_gene37938 Tp57577_TGAC_v2_gene37954 Tp57577_TGAC_v2_gene37990 Tp57577_TGAC_v2_gene38008 Tp57577_TGAC_v2_gene38030 Tp57577_TGAC_v2_gene38031 Tp57577_TGAC_v2_gene38038
Tp57577_TGAC_v2_gene38077 Tp57577_TGAC_v2_gene38116 Tp57577_TGAC_v2_gene38134 Tp57577_TGAC_v2_gene3819 Tp57577_TGAC_v2_gene38191 Tp57577_TGAC_v2_gene3820 Tp57577_TGAC_v2_gene38200 Tp57577_TGAC_v2_gene3821 Tp57577_TGAC_v2_gene38224 Tp57577_TGAC_v2_gene38242 Tp57577_TGAC_v2_gene38270 Tp57577_TGAC_v2_gene38277 Tp57577_TGAC_v2_gene38291 Tp57577_TGAC_v2_gene38302 Tp57577_TGAC_v2_gene38307 Tp57577_TGAC_v2_gene3832 Tp57577_TGAC_v2_gene38338 Tp57577_TGAC_v2_gene38365 Tp57577_TGAC_v2_gene38369 Tp57577_TGAC_v2_gene38374 Tp57577_TGAC_v2_gene38401 Tp57577_TGAC_v2_gene38427 Tp57577_TGAC_v2_gene38442 Tp57577_TGAC_v2_gene38459 Tp57577_TGAC_v2_gene38479
Tp57577_TGAC_v2_gene38483 Tp57577_TGAC_v2_gene38488 Tp57577_TGAC_v2_gene38490 Tp57577_TGAC_v2_gene38519 Tp57577_TGAC_v2_gene3853 Tp57577_TGAC_v2_gene38550 Tp57577_TGAC_v2_gene38560 Tp57577_TGAC_v2_gene38564 Tp57577_TGAC_v2_gene38565 Tp57577_TGAC_v2_gene38602 Tp57577_TGAC_v2_gene38651 Tp57577_TGAC_v2_gene38670 Tp57577_TGAC_v2_gene38732 Tp57577_TGAC_v2_gene38745 Tp57577_TGAC_v2_gene38769 Tp57577_TGAC_v2_gene38771 Tp57577_TGAC_v2_gene38795 Tp57577_TGAC_v2_gene38803 Tp57577_TGAC_v2_gene38825 Tp57577_TGAC_v2_gene38829 Tp57577_TGAC_v2_gene38831 Tp57577_TGAC_v2_gene38855 Tp57577_TGAC_v2_gene38857 Tp57577_TGAC_v2_gene38922 Tp57577_TGAC_v2_gene38924
Tp57577_TGAC_v2_gene38932 Tp57577_TGAC_v2_gene38939 Tp57577_TGAC_v2_gene3896 Tp57577_TGAC_v2_gene38999 Tp57577_TGAC_v2_gene39002 Tp57577_TGAC_v2_gene39003 Tp57577_TGAC_v2_gene39008 Tp57577_TGAC_v2_gene39015 Tp57577_TGAC_v2_gene39066 Tp57577_TGAC_v2_gene39101 Tp57577_TGAC_v2_gene39104 Tp57577_TGAC_v2_gene39139 Tp57577_TGAC_v2_gene39148 Tp57577_TGAC_v2_gene3915 Tp57577_TGAC_v2_gene39158 Tp57577_TGAC_v2_gene39214 Tp57577_TGAC_v2_gene39215 Tp57577_TGAC_v2_gene39216 Tp57577_TGAC_v2_gene3922 Tp57577_TGAC_v2_gene39220 Tp57577_TGAC_v2_gene393 Tp57577_TGAC_v2_gene39308 Tp57577_TGAC_v2_gene39339 Tp57577_TGAC_v2_gene39340 Tp57577_TGAC_v2_gene39354
Tp57577_TGAC_v2_gene39397 Tp57577_TGAC_v2_gene39416 Tp57577_TGAC_v2_gene3942 Tp57577_TGAC_v2_gene39430 Tp57577_TGAC_v2_gene39445 Tp57577_TGAC_v2_gene3947 Tp57577_TGAC_v2_gene39493 Tp57577_TGAC_v2_gene39515 Tp57577_TGAC_v2_gene39518 Tp57577_TGAC_v2_gene39526 Tp57577_TGAC_v2_gene39533 Tp57577_TGAC_v2_gene39547 Tp57577_TGAC_v2_gene39564 Tp57577_TGAC_v2_gene39565 Tp57577_TGAC_v2_gene39590 Tp57577_TGAC_v2_gene39635 Tp57577_TGAC_v2_gene39636 Tp57577_TGAC_v2_gene39664 Tp57577_TGAC_v2_gene39665 Tp57577_TGAC_v2_gene39674 Tp57577_TGAC_v2_gene39675 Tp57577_TGAC_v2_gene39683 Tp57577_TGAC_v2_gene39687 Tp57577_TGAC_v2_gene3971 Tp57577_TGAC_v2_gene39712
Tp57577_TGAC_v2_gene39720 Tp57577_TGAC_v2_gene39761 Tp57577_TGAC_v2_gene39779 Tp57577_TGAC_v2_gene39783 Tp57577_TGAC_v2_gene39787 Tp57577_TGAC_v2_gene39792 Tp57577_TGAC_v2_gene39797 Tp57577_TGAC_v2_gene39805 Tp57577_TGAC_v2_gene39836 Tp57577_TGAC_v2_gene39844 Tp57577_TGAC_v2_gene39848 Tp57577_TGAC_v2_gene3986 Tp57577_TGAC_v2_gene39870 Tp57577_TGAC_v2_gene3988 Tp57577_TGAC_v2_gene39931 Tp57577_TGAC_v2_gene39948 Tp57577_TGAC_v2_gene4001 Tp57577_TGAC_v2_gene40033 Tp57577_TGAC_v2_gene401 Tp57577_TGAC_v2_gene4015 Tp57577_TGAC_v2_gene40172 Tp57577_TGAC_v2_gene40178 Tp57577_TGAC_v2_gene40186 Tp57577_TGAC_v2_gene40187 Tp57577_TGAC_v2_gene40211
Tp57577_TGAC_v2_gene40220 Tp57577_TGAC_v2_gene40237 Tp57577_TGAC_v2_gene40246 Tp57577_TGAC_v2_gene40257 Tp57577_TGAC_v2_gene40270 Tp57577_TGAC_v2_gene40273 Tp57577_TGAC_v2_gene40289 Tp57577_TGAC_v2_gene40297 Tp57577_TGAC_v2_gene40303 Tp57577_TGAC_v2_gene40315 Tp57577_TGAC_v2_gene40327 Tp57577_TGAC_v2_gene4033 Tp57577_TGAC_v2_gene40360 Tp57577_TGAC_v2_gene40380 Tp57577_TGAC_v2_gene40393 Tp57577_TGAC_v2_gene40427 Tp57577_TGAC_v2_gene40432 Tp57577_TGAC_v2_gene40453 Tp57577_TGAC_v2_gene4046 Tp57577_TGAC_v2_gene40525 Tp57577_TGAC_v2_gene40530 Tp57577_TGAC_v2_gene40531 Tp57577_TGAC_v2_gene40542 Tp57577_TGAC_v2_gene4055 Tp57577_TGAC_v2_gene40584
Tp57577_TGAC_v2_gene40595 Tp57577_TGAC_v2_gene40651 Tp57577_TGAC_v2_gene40660 Tp57577_TGAC_v2_gene40666 Tp57577_TGAC_v2_gene40672 Tp57577_TGAC_v2_gene40732 Tp57577_TGAC_v2_gene40734 Tp57577_TGAC_v2_gene40745 Tp57577_TGAC_v2_gene40748 Tp57577_TGAC_v2_gene40758 Tp57577_TGAC_v2_gene40770 Tp57577_TGAC_v2_gene40803 Tp57577_TGAC_v2_gene40804 Tp57577_TGAC_v2_gene40811 Tp57577_TGAC_v2_gene40823 Tp57577_TGAC_v2_gene40824 Tp57577_TGAC_v2_gene40841 Tp57577_TGAC_v2_gene40845 Tp57577_TGAC_v2_gene40855 Tp57577_TGAC_v2_gene40866 Tp57577_TGAC_v2_gene4098 Tp57577_TGAC_v2_gene410 Tp57577_TGAC_v2_gene4109 Tp57577_TGAC_v2_gene4116 Tp57577_TGAC_v2_gene4119
Tp57577_TGAC_v2_gene4128 Tp57577_TGAC_v2_gene4137 Tp57577_TGAC_v2_gene4148 Tp57577_TGAC_v2_gene4149 Tp57577_TGAC_v2_gene417 Tp57577_TGAC_v2_gene4174 Tp57577_TGAC_v2_gene4179 Tp57577_TGAC_v2_gene4194 Tp57577_TGAC_v2_gene424 Tp57577_TGAC_v2_gene4261 Tp57577_TGAC_v2_gene4262 Tp57577_TGAC_v2_gene4266 Tp57577_TGAC_v2_gene4317 Tp57577_TGAC_v2_gene4334 Tp57577_TGAC_v2_gene4358 Tp57577_TGAC_v2_gene4359 Tp57577_TGAC_v2_gene4385 Tp57577_TGAC_v2_gene4387 Tp57577_TGAC_v2_gene4494 Tp57577_TGAC_v2_gene4602 Tp57577_TGAC_v2_gene4607 Tp57577_TGAC_v2_gene467 Tp57577_TGAC_v2_gene4681 Tp57577_TGAC_v2_gene472 Tp57577_TGAC_v2_gene4742
Tp57577_TGAC_v2_gene4770 Tp57577_TGAC_v2_gene4776 Tp57577_TGAC_v2_gene4779 Tp57577_TGAC_v2_gene479 Tp57577_TGAC_v2_gene48 Tp57577_TGAC_v2_gene4810 Tp57577_TGAC_v2_gene4819 Tp57577_TGAC_v2_gene4830 Tp57577_TGAC_v2_gene4847 Tp57577_TGAC_v2_gene4862 Tp57577_TGAC_v2_gene488 Tp57577_TGAC_v2_gene4892 Tp57577_TGAC_v2_gene4903 Tp57577_TGAC_v2_gene4910 Tp57577_TGAC_v2_gene4931 Tp57577_TGAC_v2_gene4941 Tp57577_TGAC_v2_gene4955 Tp57577_TGAC_v2_gene4962 Tp57577_TGAC_v2_gene4965 Tp57577_TGAC_v2_gene4971 Tp57577_TGAC_v2_gene4975 Tp57577_TGAC_v2_gene4994 Tp57577_TGAC_v2_gene500 Tp57577_TGAC_v2_gene5000 Tp57577_TGAC_v2_gene5025
Tp57577_TGAC_v2_gene5032 Tp57577_TGAC_v2_gene5055 Tp57577_TGAC_v2_gene5062 Tp57577_TGAC_v2_gene5064 Tp57577_TGAC_v2_gene5069 Tp57577_TGAC_v2_gene5079 Tp57577_TGAC_v2_gene5115 Tp57577_TGAC_v2_gene5118 Tp57577_TGAC_v2_gene5129 Tp57577_TGAC_v2_gene5166 Tp57577_TGAC_v2_gene5172 Tp57577_TGAC_v2_gene5206 Tp57577_TGAC_v2_gene5208 Tp57577_TGAC_v2_gene522 Tp57577_TGAC_v2_gene5228 Tp57577_TGAC_v2_gene5250 Tp57577_TGAC_v2_gene5253 Tp57577_TGAC_v2_gene5259 Tp57577_TGAC_v2_gene5273 Tp57577_TGAC_v2_gene528 Tp57577_TGAC_v2_gene5284 Tp57577_TGAC_v2_gene5297 Tp57577_TGAC_v2_gene5367 Tp57577_TGAC_v2_gene5380 Tp57577_TGAC_v2_gene5390
Tp57577_TGAC_v2_gene5399 Tp57577_TGAC_v2_gene54 Tp57577_TGAC_v2_gene5436 Tp57577_TGAC_v2_gene5438 Tp57577_TGAC_v2_gene5442 Tp57577_TGAC_v2_gene5448 Tp57577_TGAC_v2_gene5451 Tp57577_TGAC_v2_gene5453 Tp57577_TGAC_v2_gene5477 Tp57577_TGAC_v2_gene5482 Tp57577_TGAC_v2_gene5515 Tp57577_TGAC_v2_gene5516 Tp57577_TGAC_v2_gene5536 Tp57577_TGAC_v2_gene5542 Tp57577_TGAC_v2_gene5544 Tp57577_TGAC_v2_gene5558 Tp57577_TGAC_v2_gene5559 Tp57577_TGAC_v2_gene5575 Tp57577_TGAC_v2_gene5609 Tp57577_TGAC_v2_gene5645 Tp57577_TGAC_v2_gene5650 Tp57577_TGAC_v2_gene5696 Tp57577_TGAC_v2_gene5751 Tp57577_TGAC_v2_gene5754 Tp57577_TGAC_v2_gene5769
Tp57577_TGAC_v2_gene5784 Tp57577_TGAC_v2_gene582 Tp57577_TGAC_v2_gene5826 Tp57577_TGAC_v2_gene5837 Tp57577_TGAC_v2_gene5863 Tp57577_TGAC_v2_gene5869 Tp57577_TGAC_v2_gene5906 Tp57577_TGAC_v2_gene591 Tp57577_TGAC_v2_gene5913 Tp57577_TGAC_v2_gene5923 Tp57577_TGAC_v2_gene5940 Tp57577_TGAC_v2_gene5974 Tp57577_TGAC_v2_gene5978 Tp57577_TGAC_v2_gene5981 Tp57577_TGAC_v2_gene60 Tp57577_TGAC_v2_gene6019 Tp57577_TGAC_v2_gene6022 Tp57577_TGAC_v2_gene6029 Tp57577_TGAC_v2_gene6063 Tp57577_TGAC_v2_gene6071 Tp57577_TGAC_v2_gene6090 Tp57577_TGAC_v2_gene6102 Tp57577_TGAC_v2_gene6105 Tp57577_TGAC_v2_gene613 Tp57577_TGAC_v2_gene6134
Tp57577_TGAC_v2_gene6160 Tp57577_TGAC_v2_gene6171 Tp57577_TGAC_v2_gene6176 Tp57577_TGAC_v2_gene6181 Tp57577_TGAC_v2_gene6196 Tp57577_TGAC_v2_gene6200 Tp57577_TGAC_v2_gene6207 Tp57577_TGAC_v2_gene6214 Tp57577_TGAC_v2_gene6224 Tp57577_TGAC_v2_gene624 Tp57577_TGAC_v2_gene6243 Tp57577_TGAC_v2_gene6260 Tp57577_TGAC_v2_gene6263 Tp57577_TGAC_v2_gene6308 Tp57577_TGAC_v2_gene6319 Tp57577_TGAC_v2_gene6322 Tp57577_TGAC_v2_gene6323 Tp57577_TGAC_v2_gene6354 Tp57577_TGAC_v2_gene636 Tp57577_TGAC_v2_gene6391 Tp57577_TGAC_v2_gene6412 Tp57577_TGAC_v2_gene6420 Tp57577_TGAC_v2_gene6440 Tp57577_TGAC_v2_gene646 Tp57577_TGAC_v2_gene6464
Tp57577_TGAC_v2_gene6470 Tp57577_TGAC_v2_gene6473 Tp57577_TGAC_v2_gene6500 Tp57577_TGAC_v2_gene6521 Tp57577_TGAC_v2_gene6539 Tp57577_TGAC_v2_gene6549 Tp57577_TGAC_v2_gene658 Tp57577_TGAC_v2_gene6588 Tp57577_TGAC_v2_gene6626 Tp57577_TGAC_v2_gene6637 Tp57577_TGAC_v2_gene665 Tp57577_TGAC_v2_gene6668 Tp57577_TGAC_v2_gene6693 Tp57577_TGAC_v2_gene67 Tp57577_TGAC_v2_gene6732 Tp57577_TGAC_v2_gene6769 Tp57577_TGAC_v2_gene6778 Tp57577_TGAC_v2_gene6782 Tp57577_TGAC_v2_gene6802 Tp57577_TGAC_v2_gene6840 Tp57577_TGAC_v2_gene6887 Tp57577_TGAC_v2_gene691 Tp57577_TGAC_v2_gene6946 Tp57577_TGAC_v2_gene6948 Tp57577_TGAC_v2_gene6956
Tp57577_TGAC_v2_gene6963 Tp57577_TGAC_v2_gene697 Tp57577_TGAC_v2_gene699 Tp57577_TGAC_v2_gene6990 Tp57577_TGAC_v2_gene7009 Tp57577_TGAC_v2_gene7011 Tp57577_TGAC_v2_gene7048 Tp57577_TGAC_v2_gene7059 Tp57577_TGAC_v2_gene7083 Tp57577_TGAC_v2_gene710 Tp57577_TGAC_v2_gene7102 Tp57577_TGAC_v2_gene7129 Tp57577_TGAC_v2_gene715 Tp57577_TGAC_v2_gene7163 Tp57577_TGAC_v2_gene7172 Tp57577_TGAC_v2_gene7183 Tp57577_TGAC_v2_gene7202 Tp57577_TGAC_v2_gene7212 Tp57577_TGAC_v2_gene7236 Tp57577_TGAC_v2_gene7252 Tp57577_TGAC_v2_gene7262 Tp57577_TGAC_v2_gene7267 Tp57577_TGAC_v2_gene7277 Tp57577_TGAC_v2_gene73 Tp57577_TGAC_v2_gene7311
Tp57577_TGAC_v2_gene7321 Tp57577_TGAC_v2_gene7344 Tp57577_TGAC_v2_gene7367 Tp57577_TGAC_v2_gene7372 Tp57577_TGAC_v2_gene7383 Tp57577_TGAC_v2_gene7394 Tp57577_TGAC_v2_gene7399 Tp57577_TGAC_v2_gene740 Tp57577_TGAC_v2_gene7415 Tp57577_TGAC_v2_gene7420 Tp57577_TGAC_v2_gene7432 Tp57577_TGAC_v2_gene7471 Tp57577_TGAC_v2_gene7492 Tp57577_TGAC_v2_gene7502 Tp57577_TGAC_v2_gene7505 Tp57577_TGAC_v2_gene7512 Tp57577_TGAC_v2_gene7521 Tp57577_TGAC_v2_gene7530 Tp57577_TGAC_v2_gene754 Tp57577_TGAC_v2_gene7546 Tp57577_TGAC_v2_gene7567 Tp57577_TGAC_v2_gene758 Tp57577_TGAC_v2_gene760 Tp57577_TGAC_v2_gene7603 Tp57577_TGAC_v2_gene7664
Tp57577_TGAC_v2_gene7694 Tp57577_TGAC_v2_gene7716 Tp57577_TGAC_v2_gene7718 Tp57577_TGAC_v2_gene7722 Tp57577_TGAC_v2_gene7725 Tp57577_TGAC_v2_gene7764 Tp57577_TGAC_v2_gene7770 Tp57577_TGAC_v2_gene7781 Tp57577_TGAC_v2_gene7789 Tp57577_TGAC_v2_gene7812 Tp57577_TGAC_v2_gene7820 Tp57577_TGAC_v2_gene7831 Tp57577_TGAC_v2_gene7837 Tp57577_TGAC_v2_gene7900 Tp57577_TGAC_v2_gene7925 Tp57577_TGAC_v2_gene7930 Tp57577_TGAC_v2_gene7952 Tp57577_TGAC_v2_gene7992 Tp57577_TGAC_v2_gene8077 Tp57577_TGAC_v2_gene8117 Tp57577_TGAC_v2_gene8165 Tp57577_TGAC_v2_gene8178 Tp57577_TGAC_v2_gene8194 Tp57577_TGAC_v2_gene8215 Tp57577_TGAC_v2_gene8234
Tp57577_TGAC_v2_gene8243 Tp57577_TGAC_v2_gene8246 Tp57577_TGAC_v2_gene8296 Tp57577_TGAC_v2_gene8314 Tp57577_TGAC_v2_gene8317 Tp57577_TGAC_v2_gene8324 Tp57577_TGAC_v2_gene8330 Tp57577_TGAC_v2_gene8332 Tp57577_TGAC_v2_gene8345 Tp57577_TGAC_v2_gene836 Tp57577_TGAC_v2_gene8381 Tp57577_TGAC_v2_gene8399 Tp57577_TGAC_v2_gene8448 Tp57577_TGAC_v2_gene8449 Tp57577_TGAC_v2_gene845 Tp57577_TGAC_v2_gene8472 Tp57577_TGAC_v2_gene8491 Tp57577_TGAC_v2_gene8493 Tp57577_TGAC_v2_gene8511 Tp57577_TGAC_v2_gene8514 Tp57577_TGAC_v2_gene8584 Tp57577_TGAC_v2_gene8592 Tp57577_TGAC_v2_gene8618 Tp57577_TGAC_v2_gene8624 Tp57577_TGAC_v2_gene8655
Tp57577_TGAC_v2_gene8680 Tp57577_TGAC_v2_gene8697 Tp57577_TGAC_v2_gene870 Tp57577_TGAC_v2_gene8724 Tp57577_TGAC_v2_gene8762 Tp57577_TGAC_v2_gene8764 Tp57577_TGAC_v2_gene8769 Tp57577_TGAC_v2_gene8868 Tp57577_TGAC_v2_gene8876 Tp57577_TGAC_v2_gene8878 Tp57577_TGAC_v2_gene8889 Tp57577_TGAC_v2_gene8904 Tp57577_TGAC_v2_gene8939 Tp57577_TGAC_v2_gene8981 Tp57577_TGAC_v2_gene899 Tp57577_TGAC_v2_gene9000 Tp57577_TGAC_v2_gene9010 Tp57577_TGAC_v2_gene9026 Tp57577_TGAC_v2_gene9053 Tp57577_TGAC_v2_gene9077 Tp57577_TGAC_v2_gene9084 Tp57577_TGAC_v2_gene9086 Tp57577_TGAC_v2_gene9130 Tp57577_TGAC_v2_gene9154 Tp57577_TGAC_v2_gene923
Tp57577_TGAC_v2_gene9253 Tp57577_TGAC_v2_gene9280 Tp57577_TGAC_v2_gene9291 Tp57577_TGAC_v2_gene9293 Tp57577_TGAC_v2_gene9295 Tp57577_TGAC_v2_gene9326 Tp57577_TGAC_v2_gene9340 Tp57577_TGAC_v2_gene9353 Tp57577_TGAC_v2_gene9355 Tp57577_TGAC_v2_gene9370 Tp57577_TGAC_v2_gene9371 Tp57577_TGAC_v2_gene9407 Tp57577_TGAC_v2_gene9423 Tp57577_TGAC_v2_gene9447 Tp57577_TGAC_v2_gene9452 Tp57577_TGAC_v2_gene949 Tp57577_TGAC_v2_gene951 Tp57577_TGAC_v2_gene9516 Tp57577_TGAC_v2_gene9531 Tp57577_TGAC_v2_gene9537 Tp57577_TGAC_v2_gene9615 Tp57577_TGAC_v2_gene9626 Tp57577_TGAC_v2_gene9632 Tp57577_TGAC_v2_gene9639 Tp57577_TGAC_v2_gene9642
Tp57577_TGAC_v2_gene9652 Tp57577_TGAC_v2_gene9657 Tp57577_TGAC_v2_gene9674 Tp57577_TGAC_v2_gene9679 Tp57577_TGAC_v2_gene9689 Tp57577_TGAC_v2_gene9691 Tp57577_TGAC_v2_gene9703 Tp57577_TGAC_v2_gene9714 Tp57577_TGAC_v2_gene9717 Tp57577_TGAC_v2_gene9718 Tp57577_TGAC_v2_gene972 Tp57577_TGAC_v2_gene9729 Tp57577_TGAC_v2_gene974 Tp57577_TGAC_v2_gene978 Tp57577_TGAC_v2_gene9794 Tp57577_TGAC_v2_gene9797 Tp57577_TGAC_v2_gene9829 Tp57577_TGAC_v2_gene9831 Tp57577_TGAC_v2_gene984 Tp57577_TGAC_v2_gene9859 Tp57577_TGAC_v2_gene987 Tp57577_TGAC_v2_gene9879 Tp57577_TGAC_v2_gene988 Tp57577_TGAC_v2_gene9907 Tp57577_TGAC_v2_gene9920
Tp57577_TGAC_v2_gene9928 Tp57577_TGAC_v2_gene9943 Tp57577_TGAC_v2_gene9985 Tp57577_TGAC_v2_gene9990 Tp57577_TGAC_v2_gene9992 Tp57577_TGAC_v2_gene9998

Regulon: Tp57577_TGAC_v2_gene11282 targets
